MapMan bin: Secondary metabolism > phenolics > p-coumaroyl-CoA biosynthesis > phenylalanine ammonia lyase activity > phenylalanine ammonia lyase (PAL)
Species: Vaccinium macrocarpon
Database: MapMan bin assignment (PLAZA 5.0)
Identifier: 9.2.1.1.1
Parent bin: Secondary metabolism > phenolics > p-coumaroyl-CoA biosynthesis > phenylalanine ammonia lyase activity

Genes assigned to this bin (5):
vmacro03214, vmacro07061, vmacro08770, vmacro08771, vmacro08772
